Prephenate biosynthesis in Vibrio renipiscarius

Class: Metabolic intermediate biosynthesis. Proteins placed by automatic annotation (unreviewed entries).

Sub-pathway: prephenate from chorismate
Step 1 of 1: chorismate mutase (EC 5.4.99.5); prephenate dehydrogenase (EC 1.3.1.12). Genes: tyrA (OJ16_11205, A0A0C2P4N4)
  chorismate = prephenate [RHEA:13897]
  prephenate + NAD(+) = 3-(4-hydroxyphenyl)pyruvate + CO2 + NADH [RHEA:13869]
Step 1 of 1: chorismate mutase (EC 5.4.99.5); prephenate dehydratase (EC 4.2.1.51). Genes: pheA (OJ16_11165, A0A0C2K5W6)
  chorismate = prephenate [RHEA:13897]
  prephenate + H(+) = 3-phenylpyruvate + CO2 + H2O [RHEA:21648]
